EMBL GEMs Pararhizobium polonicum F5 1: Xylan Metabolism
Organism: Pararhizobium polonicum F5 1
4 reactions and 1 gene.
The model file names no subsystems; reactions are grouped by the subsystem or pathway that their identifiers have in BiGG, VMH, KEGG or MetaCyc, so a group may be only a fragment of its pathway.

reaction | equation | compartment | EC | gene rule | PMID
GLCURS1: Alpha-glucuronidase, de-branching xylan | H2O + Xylan (4 backbone units, 1 glcur side chain) <-> D-Glucuronate + Xylotetraose | cytosol | - | - | -
XYLOS1: Exo-xylosidase | 3 H2O + Xylotetraose <-> 4 D-Xylose | cytosol | - | WP_068956491.1 | -
XYLOS2: Exo-xylosidase | 2 H2O + Xylotriose <-> 3 D-Xylose | cytosol | - | WP_068956491.1 | -
XYLOS3: Exo-xylosidase | H2O + Xylobiose <-> 2 D-Xylose | cytosol | - | WP_068956491.1 | -